Organism: Rattus norvegicus

Receptors in cell-cell communication lists:
Adgrb1 (Adhesion G protein-coupled receptor B1): listed by ConnectomeDB2025; inferred from the human pair; PMID 30477585, 34758294
Adgrb3: listed by ConnectomeDB2025; inferred from the human pair; PMID 34758294

Ligand: Rtn4rl2
Protein name: Reticulon-4 receptor-like 2